A KEGG organism pathway
Organism: Photobacterium profundum (Prokaryotes > Bacteria > other Gammaproteobacteria > Photobacterium)
The steps and any description are KEGG's general ones. This genome's genes are matched to them by orthology.

[Genes]
* CHB (PBPRA0518): hypothetical N-acetyl-beta-hexosaminidase [K12373; EC 3.2.1.52]
* PLU1324 (PBPRA1033): putative beta-N-acetylhexosaminidase [K12373; EC 3.2.1.52]
* VV20591 (PBPRA1268): hypothetical protein [K12373; EC 3.2.1.52]
* AGR_C_28 (PBPRA0480): putative beta-mannosidase precursor [K01192; EC 3.2.1.25]

This pathway is Lysosome - Photobacterium profundum.
KEGG pathway ppr04142
Class: Cellular Processes > Transport and catabolism
